Isopentenyl diphosphate biosynthesis via mevalonate pathway in Hanamia caeni

Class: Isoprenoid biosynthesis. Proteins placed by automatic annotation (unreviewed entries).

Other members. Genes: EFY79_05150 (A0A3M9NMN2)
